Arginine and proline metabolism in Hoyosella subflava DQS3 9A1
Subsystem of EMBL GEMs Hoyosella subflava DQS3 9A1, a genome-scale metabolic model of Hoyosella subflava DQS3 9A1. It holds 25 reactions and 28 genes.
The model file names no subsystems; reactions are grouped by the subsystem or pathway that their identifiers have in BiGG, VMH, KEGG or MetaCyc, so a group may be only a fragment of its pathway.

1. Acetylornithine deacetylase (ACODA), EC 3.5.1.16
   N2-Acetyl-L-ornithine + H2O → Acetate + Ornithine  (cytosol)
   Genes: WP_041451749.1

2. Ornithine carbamoyltransferase (OCBT), EC 2.1.3.3
   Carbamoyl phosphate + Ornithine ⇌ L-Citrulline + H+ + Phosphate  (cytosol)
   Genes: WP_013806311.1

3. Argininosuccinate synthase (ARGSS), EC 6.3.4.5
   L-Aspartate + ATP + L-Citrulline → AMP + N(omega)-(L-Arginino)succinate + H+ + Diphosphate  (cytosol)
   Genes: WP_013806313.1

4. Argininosuccinate lyase (ARGSL), EC 4.3.2.1
   N(omega)-(L-Arginino)succinate ⇌ L-Arginine + Fumarate  (cytosol)
   Genes: WP_013806314.1

5. Arginine decarboxylase (ARGDC), EC 4.1.1.19
   L-Arginine + H+ → Agmatine + CO2  (cytosol)
   Genes: WP_013807584.1

6. Ornithine Decarboxylase (ORNDC), EC 4.1.1.17
   H+ + Ornithine → CO2 + Putrescine  (cytosol)
   Genes: WP_013808946.1

7. Putrescine Transaminase (PTRCTA), EC 2.6.1.82
   2-Oxoglutarate + Putrescine → 4-Aminobutanal + L-Glutamate  (cytosol)
   Genes: WP_013808393.1

8. Aminobutyraldehyde dehydrogenase (ABUTD), EC 1.2.1.3
   4-Aminobutanal + H2O + Nicotinamide adenine dinucleotide → 4-Aminobutanoate + 2 H+ + Nicotinamide adenine dinucleotide - reduced  (cytosol)
   Genes: WP_013805794.1 or WP_013807514.1

9. 4-aminobutyrate transaminase (ABTA), EC 2.6.1.19
   4-Aminobutanoate + 2-Oxoglutarate → L-Glutamate + Succinic semialdehyde  (cytosol)
   Genes: WP_013806163.1 or WP_013808393.1 or WP_041451289.1

10. N-acetylglutamate synthase (ACGS), EC 2.3.1.1
   Acetyl-CoA + L-Glutamate → N-Acetyl-L-glutamate + Coenzyme A + H+  (cytosol)
   Genes: WP_013806308.1 or WP_013806490.1

11. Acetylglutamate kinase (ACGK), EC 2.7.2.8
   N-Acetyl-L-glutamate + ATP → N-Acetyl-L-glutamyl 5-phosphate + ADP  (cytosol)
   Genes: WP_013806309.1

12. N-acetyl-g-glutamyl-phosphate reductase (AGPR), EC 1.2.1.38
   N-Acetyl-L-glutamate 5-semialdehyde + Nicotinamide adenine dinucleotide phosphate + Phosphate ⇌ N-Acetyl-L-glutamyl 5-phosphate + H+ + Nicotinamide adenine dinucleotide phosphate - reduced  (cytosol)
   Genes: WP_013806307.1

13. Acetylornithine transaminase (ACOTA), EC 2.6.1.11
   N2-Acetyl-L-ornithine + 2-Oxoglutarate ⇌ N-Acetyl-L-glutamate 5-semialdehyde + L-Glutamate  (cytosol)
   Genes: WP_013806310.1

14. N-acetylornithine deacetylase (NACODA)
   N-Acetyl-L-glutamate 5-semialdehyde + H2O → Acetate + L-Glutamate 5-semialdehyde  (cytosol)
   Genes: WP_041451749.1

15. L-glutamate 5-semialdehyde dehydratase (spontaneous) (G5SADs)
   L-Glutamate 5-semialdehyde → 1-Pyrroline-5-carboxylate + H+ + H2O  (cytosol)
   Genes: none (spontaneous)

16. 1-pyrroline-5-carboxylate dehydrogenase (P5CD), EC 1.5.1.12
   1-Pyrroline-5-carboxylate + 2 H2O + Nicotinamide adenine dinucleotide → L-Glutamate + H+ + Nicotinamide adenine dinucleotide - reduced  (cytosol)
   Genes: WP_013806462.1 or WP_083826696.1

17. Glutamate 5-kinase (GLU5K), EC 2.7.2.11
   ATP + L-Glutamate → ADP + L-Glutamate 5-phosphate  (cytosol)
   Genes: WP_013805927.1

18. Glutamate-5-semialdehyde dehydrogenase (G5SD), EC 1.2.1.41
   L-Glutamate 5-phosphate + H+ + Nicotinamide adenine dinucleotide phosphate - reduced → L-Glutamate 5-semialdehyde + Nicotinamide adenine dinucleotide phosphate + Phosphate  (cytosol)
   Genes: WP_013805936.1

19. Glutamate 5 semialdehyde dehydrogenase (G5SD2), EC 1.2.1.41
   L-Glutamate 5-phosphate + H+ + Nicotinamide adenine dinucleotide - reduced → L-Glutamate 5-semialdehyde + Nicotinamide adenine dinucleotide + Phosphate  (cytosol)
   Genes: WP_013805936.1

20. Pyrroline-5-carboxylate reductase (P5CR), EC 1.5.1.2
   1-Pyrroline-5-carboxylate + 2 H+ + Nicotinamide adenine dinucleotide phosphate - reduced → Nicotinamide adenine dinucleotide phosphate + L-Proline  (cytosol)
   Genes: WP_013805436.1

21. Proline dehydrogenase (PROD2), EC 1.5.99.8
   Flavin adenine dinucleotide oxidized + L-Proline → 1-Pyrroline-5-carboxylate + Flavin adenine dinucleotide reduced + H+  (cytosol)
   Genes: WP_013806462.1 or WP_013809319.1

22. Pyrroline-5-carboxylate reductase(nadh) (P5CRx), EC 1.5.99.8
   1-Pyrroline-5-carboxylate + 2 H+ + Nicotinamide adenine dinucleotide - reduced → Nicotinamide adenine dinucleotide + L-Proline  (cytosol)
   Genes: WP_013805436.1

23. Succinate-semialdehyde dehydrogenase (NAD) (SSALx), EC 1.2.1.24
   H2O + Nicotinamide adenine dinucleotide + Succinic semialdehyde → 2 H+ + Nicotinamide adenine dinucleotide - reduced + Succinate  (cytosol)
   Genes: WP_013808394.1

24. Succinate-semialdehyde dehydrogenase (NADP) (SSALy), EC 1.2.1.79
   H2O + Nicotinamide adenine dinucleotide phosphate + Succinic semialdehyde → 2 H+ + Nicotinamide adenine dinucleotide phosphate - reduced + Succinate  (cytosol)
   Genes: WP_013804856.1 or WP_013805794.1 or WP_013806162.1 or WP_013807803.1 or WP_013808394.1

25. Carbamoyl-phosphate synthase (glutamine-hydrolysing) (CBPS), EC 6.3.5.5
   2 ATP + L-Glutamine + H2O + Bicarbonate → 2 ADP + Carbamoyl phosphate + L-Glutamate + 2 H+ + Phosphate  (cytosol)
   Genes: WP_013806655.1 or WP_013806656.1

Genes: WP_013806163.1, WP_013808393.1, WP_041451289.1, WP_013805794.1, WP_013807514.1, WP_013806309.1, WP_013806308.1, WP_013806490.1, WP_041451749.1, WP_013806310.1, WP_013806307.1, WP_013807584.1, WP_013806314.1, WP_013806313.1, WP_013806655.1, WP_013806656.1, WP_013805936.1, WP_013805927.1, WP_013806311.1, WP_013808946.1, WP_013806462.1, WP_083826696.1, WP_013805436.1, WP_013809319.1, WP_013808394.1, WP_013804856.1, WP_013806162.1, WP_013807803.1